Clusters of the STRING functional association network
Organism: Blastomyces parvus
Each line gives the genes, then the name.

GX51_08317 (Uncharacterized protein); GX51_08091 (WD_REPEATS_REGION domain-containing protein); GX51_07606 (Uncharacterized protein); GX51_06069 (U4/U6.U5 tri-snRNP component SNU23); GX51_07315 (HNHc domain-containing protein); GX51_07141 (HNHc domain-containing protein); GX51_07130 (Uncharacterized protein); GX51_06590 (ANK_REP_REGION domain-containing protein); GX51_06050 (Uncharacterized protein); GX51_05850 (FHA domain-containing protein); GX51_05404 (ANK_REP_REGION domain-containing protein); GX51_05032 (ANK_REP_REGION domain-containing protein); GX51_04924 (Uncharacterized protein); GX51_04490 (Uncharacterized protein); GX51_04484 (Uncharacterized protein); GX51_03461 (Uncharacterized protein); GX51_03224 (3-hydroxybutyrate dehydrogenase); GX51_03056 (HET domain-containing protein); GX51_03186 (Uncharacterized protein); GX51_02440 (Ribosomal RNA-processing protein 7); GX51_02221 (Uncharacterized protein); GX51_01953 (Uncharacterized protein); GX51_01813 (Uncharacterized protein); GX51_01950 (Uncharacterized protein); GX51_01924 (Uncharacterized protein); GX51_01891 (Uncharacterized protein); GX51_01799 (Uncharacterized protein); GX51_01555 (Uncharacterized protein); GX51_01325 (Uncharacterized protein); GX51_01300 (Uncharacterized protein); GX51_00789 (Uncharacterized protein); GX51_00945 (Uncharacterized protein); GX51_00042 (Uncharacterized protein); GX51_00006 (ANK_REP_REGION domain-containing protein); GX51_00141 (Uncharacterized protein) -> Mixed, incl. Short-chain dehydrogenase/reductase, conserved site, and Nucleoside phosphorylase superfamily
GX51_07542 (2-oxoglutarate dehydrogenase E2 component (Dihydrolipoamide succinyltr); GX51_08122 (Succinate--CoA ligase [ADP-forming] subunit beta, mitochondrial); GX51_06325 (Oxoglutarate dehydrogenase (Succinyl-transferring), E1 component); GX51_05285 (Succinyl-CoA synthetase alpha subunit); GX51_01154 (Succinate--CoA ligase [ADP-forming] subunit alpha, mitochondrial) -> succinate-CoA ligase complex, and Mitochondrial oxoglutarate dehydrogenase complex
GX51_08317 (Uncharacterized protein); GX51_08091 (WD_REPEATS_REGION domain-containing protein); GX51_07315 (HNHc domain-containing protein); GX51_07141 (HNHc domain-containing protein); GX51_06590 (ANK_REP_REGION domain-containing protein); GX51_05850 (FHA domain-containing protein); GX51_05404 (ANK_REP_REGION domain-containing protein); GX51_05032 (ANK_REP_REGION domain-containing protein); GX51_04924 (Uncharacterized protein); GX51_04490 (Uncharacterized protein); GX51_04484 (Uncharacterized protein); GX51_03224 (3-hydroxybutyrate dehydrogenase); GX51_03056 (HET domain-containing protein); GX51_03186 (Uncharacterized protein); GX51_02221 (Uncharacterized protein); GX51_01953 (Uncharacterized protein); GX51_01813 (Uncharacterized protein); GX51_01950 (Uncharacterized protein); GX51_01924 (Uncharacterized protein); GX51_01799 (Uncharacterized protein); GX51_01555 (Uncharacterized protein); GX51_01300 (Uncharacterized protein); GX51_00789 (Uncharacterized protein); GX51_00945 (Uncharacterized protein); GX51_00042 (Uncharacterized protein); GX51_00006 (ANK_REP_REGION domain-containing protein); GX51_00141 (Uncharacterized protein) -> Mixed, incl. Short-chain dehydrogenase/reductase, conserved site, and Nucleoside phosphorylase superfamily
GX51_07363 (Malate dehydrogenase); GX51_04055 (ATP citrate (Pro-S)-lyase); GX51_04056 (ATP-citrate synthase subunit 1); GX51_03526 (Aconitate hydratase, mitochondrial); GX51_02604 (Citrate synthase); GX51_01731 (Citrate synthase) -> Citrate synthase, and ATP-grasp domain
GX51_08091 (WD_REPEATS_REGION domain-containing protein); GX51_07315 (HNHc domain-containing protein); GX51_07141 (HNHc domain-containing protein); GX51_06590 (ANK_REP_REGION domain-containing protein); GX51_05850 (FHA domain-containing protein); GX51_05404 (ANK_REP_REGION domain-containing protein); GX51_04924 (Uncharacterized protein); GX51_04490 (Uncharacterized protein); GX51_04484 (Uncharacterized protein); GX51_02221 (Uncharacterized protein); GX51_01813 (Uncharacterized protein); GX51_01924 (Uncharacterized protein); GX51_01300 (Uncharacterized protein); GX51_00789 (Uncharacterized protein); GX51_00945 (Uncharacterized protein); GX51_00141 (Uncharacterized protein) -> Mixed, incl. Short-chain dehydrogenase/reductase, conserved site, and Nucleoside phosphorylase superfamily
GX51_08091 (WD_REPEATS_REGION domain-containing protein); GX51_07141 (HNHc domain-containing protein); GX51_06590 (ANK_REP_REGION domain-containing protein); GX51_05404 (ANK_REP_REGION domain-containing protein); GX51_04924 (Uncharacterized protein); GX51_04490 (Uncharacterized protein); GX51_04484 (Uncharacterized protein); GX51_01813 (Uncharacterized protein); GX51_01924 (Uncharacterized protein); GX51_01300 (Uncharacterized protein); GX51_00945 (Uncharacterized protein) -> Mixed, incl. Pentitol metabolic process, and Nucleoside phosphorylase superfamily
GX51_07516 (Glutamate dehydrogenase); GX51_06745 (Malate dehydrogenase, NAD-dependent); GX51_05139 (Aspartate aminotransferase); GX51_05582 (NAD-specific glutamate dehydrogenase); GX51_04990 (Aspartate aminotransferase); GX51_03095 (Aspartate aminotransferase) -> Aspartate metabolic process, and Glutamate dehydrogenase [NAD(P)+] activity
GX51_07141 (HNHc domain-containing protein); GX51_05404 (ANK_REP_REGION domain-containing protein); GX51_04484 (Uncharacterized protein); GX51_01924 (Uncharacterized protein); GX51_00945 (Uncharacterized protein) -> Mixed, incl. Synthesis of Lipoxins (LX), and The retinoid cycle in cones (daylight vision)
GX51_05146 (Biotin-[acetyl-CoA-carboxylase] ligase); GX51_03260 (3-methylcrotonyl-CoA carboxylase alpha subunit); GX51_03257 (3-methylcrotonyl-CoA carboxylase beta subunit); GX51_01011 (Acetyl-CoA carboxylase/biotin carboxylase); GX51_02352 (Uncharacterized protein); GX51_02353 (Uncharacterized protein); GX51_01939 (Urea carboxylase) -> Biotin transport and metabolism
GX51_08182 (Uncharacterized protein); GX51_08105 (Homoisocitrate dehydrogenase); GX51_07994 (3-isopropylmalate dehydratase); GX51_07649 (Dihydroxy-acid dehydratase); GX51_07387 (3-isopropylmalate dehydrogenase); GX51_07033 (Uncharacterized protein); GX51_06617 (2-isopropylmalate synthase); GX51_06567 (Uncharacterized protein); GX51_06111 (Uncharacterized protein); GX51_04426 (3-isopropylmalate dehydrogenase); GX51_05906 (GFA domain-containing protein); GX51_05839 (Threonine dehydratase); GX51_03609 (HET domain-containing protein); GX51_05094 (Tartrate dehydrogenase); GX51_04863 (Saccharopine dehydrogenase [NADP(+), L-glutamate-forming]); GX51_04842 (Branched-chain-amino-acid aminotransferase); GX51_04514 (HET domain-containing protein); GX51_03221 (Uncharacterized protein); GX51_03006 (Branched-chain amino acid aminotransferase); GX51_02930 (PALP domain-containing protein); GX51_02811 (BTB domain-containing protein); GX51_02324 (Uncharacterized protein); GX51_02229 (Homoaconitase, mitochondrial); GX51_02239 (Diaminopropionate ammonia-lyase); GX51_01747 (Uncharacterized protein); GX51_00101 (Threonine dehydratase); GX51_01579 (Acetolactate synthase, small subunit); GX51_01390 (DUF1752 domain-containing protein); GX51_01518 (Aconitate hydratase, mitochondrial); GX51_01602 (Uncharacterized protein); GX51_00814 (Homocitrate synthase, mitochondrial); GX51_00715 (Dihydroxy-acid dehydratase); GX51_00577 (Saccharopine dehydrogenase [NAD(+), L-lysine-forming]); GX51_00210 (Acetolactate synthase) -> Valine, leucine and isoleucine biosynthesis, and Lysine biosynthetic process
GX51_07994 (3-isopropylmalate dehydratase); GX51_07649 (Dihydroxy-acid dehydratase); GX51_07387 (3-isopropylmalate dehydrogenase); GX51_07033 (Uncharacterized protein); GX51_06617 (2-isopropylmalate synthase); GX51_06567 (Uncharacterized protein); GX51_06111 (Uncharacterized protein); GX51_04426 (3-isopropylmalate dehydrogenase); GX51_05906 (GFA domain-containing protein); GX51_05839 (Threonine dehydratase); GX51_03609 (HET domain-containing protein); GX51_05094 (Tartrate dehydrogenase); GX51_04842 (Branched-chain-amino-acid aminotransferase); GX51_04514 (HET domain-containing protein); GX51_03006 (Branched-chain amino acid aminotransferase); GX51_02930 (PALP domain-containing protein); GX51_02811 (BTB domain-containing protein); GX51_02324 (Uncharacterized protein); GX51_02239 (Diaminopropionate ammonia-lyase); GX51_01747 (Uncharacterized protein); GX51_00101 (Threonine dehydratase); GX51_01579 (Acetolactate synthase, small subunit); GX51_01390 (DUF1752 domain-containing protein); GX51_01602 (Uncharacterized protein); GX51_00715 (Dihydroxy-acid dehydratase); GX51_00210 (Acetolactate synthase) -> Valine, leucine and isoleucine biosynthesis, and Homocitrate synthase activity
GX51_07994 (3-isopropylmalate dehydratase); GX51_07649 (Dihydroxy-acid dehydratase); GX51_07387 (3-isopropylmalate dehydrogenase); GX51_07033 (Uncharacterized protein); GX51_06617 (2-isopropylmalate synthase); GX51_04426 (3-isopropylmalate dehydrogenase); GX51_05906 (GFA domain-containing protein); GX51_05839 (Threonine dehydratase); GX51_03609 (HET domain-containing protein); GX51_04842 (Branched-chain-amino-acid aminotransferase); GX51_04514 (HET domain-containing protein); GX51_03006 (Branched-chain amino acid aminotransferase); GX51_02930 (PALP domain-containing protein); GX51_02811 (BTB domain-containing protein); GX51_02324 (Uncharacterized protein); GX51_00101 (Threonine dehydratase); GX51_01579 (Acetolactate synthase, small subunit); GX51_00715 (Dihydroxy-acid dehydratase); GX51_00210 (Acetolactate synthase) -> Valine, leucine and isoleucine biosynthesis, and Homocitrate synthase activity
GX51_07994 (3-isopropylmalate dehydratase); GX51_07649 (Dihydroxy-acid dehydratase); GX51_07387 (3-isopropylmalate dehydrogenase); GX51_06617 (2-isopropylmalate synthase); GX51_04426 (3-isopropylmalate dehydrogenase); GX51_05839 (Threonine dehydratase); GX51_04842 (Branched-chain-amino-acid aminotransferase); GX51_03006 (Branched-chain amino acid aminotransferase); GX51_02930 (PALP domain-containing protein); GX51_02811 (BTB domain-containing protein); GX51_00101 (Threonine dehydratase); GX51_01579 (Acetolactate synthase, small subunit); GX51_00715 (Dihydroxy-acid dehydratase); GX51_00210 (Acetolactate synthase) -> Valine, leucine and isoleucine biosynthesis
GX51_05839 (Threonine dehydratase); GX51_02930 (PALP domain-containing protein); GX51_00101 (Threonine dehydratase); GX51_01579 (Acetolactate synthase, small subunit); GX51_00210 (Acetolactate synthase) -> L-serine ammonia-lyase activity, and Acetolactate synthase complex
GX51_07649 (Dihydroxy-acid dehydratase); GX51_06617 (2-isopropylmalate synthase); GX51_04842 (Branched-chain-amino-acid aminotransferase); GX51_03006 (Branched-chain amino acid aminotransferase); GX51_00715 (Dihydroxy-acid dehydratase) -> Dehydratase family, and Branched-chain aminotransferase
GX51_08105 (Homoisocitrate dehydrogenase); GX51_04863 (Saccharopine dehydrogenase [NADP(+), L-glutamate-forming]); GX51_02229 (Homoaconitase, mitochondrial); GX51_01518 (Aconitate hydratase, mitochondrial); GX51_00814 (Homocitrate synthase, mitochondrial); GX51_00577 (Saccharopine dehydrogenase [NAD(+), L-lysine-forming]) -> Lysine biosynthetic process
GX51_08300 (Phosphoenolpyruvate carboxykinase [ATP]); GX51_08045 (2-oxoisovalerate dehydrogenase E1 component, beta subunit); GX51_08039 (Uncharacterized protein); GX51_08000 (Peroxidase); GX51_07747 (Uncharacterized protein); GX51_07360 (Acetyltransferase component of pyruvate dehydrogenase complex); GX51_06570 (Peroxidase); GX51_06569 (Uncharacterized protein); GX51_06204 (Uncharacterized protein); GX51_06192 (Protein-serine/threonine kinase); GX51_05831 (Protein phosphatase); GX51_05237 (Uncharacterized protein); GX51_05250 (Dihydrolipoyl dehydrogenase); GX51_05062 (Dihydrolipoamide acetyltransferase component of pyruvate dehydrogenase); GX51_04554 (Pyruvate dehydrogenase E1 component subunit beta); GX51_04222 (Long-chain-alcohol oxidase); GX51_03916 (DAO domain-containing protein); GX51_03605 (Protein-serine/threonine kinase); GX51_03664 (Pyruvate dehydrogenase E1 component subunit alpha); GX51_01328 (2-oxoisovalerate dehydrogenase subunit alpha); GX51_02976 (Peripheral subunit-binding (PSBD) domain-containing protein); GX51_02351 (Protein-serine/threonine kinase); GX51_02237 (Formate dehydrogenase); GX51_01525 (PPM-type phosphatase domain-containing protein); GX51_01690 (Uncharacterized protein) -> Pyruvate metabolism, and Attenuation phase
GX51_08045 (2-oxoisovalerate dehydrogenase E1 component, beta subunit); GX51_08039 (Uncharacterized protein); GX51_08000 (Peroxidase); GX51_07360 (Acetyltransferase component of pyruvate dehydrogenase complex); GX51_06569 (Uncharacterized protein); GX51_06192 (Protein-serine/threonine kinase); GX51_05831 (Protein phosphatase); GX51_05237 (Uncharacterized protein); GX51_05250 (Dihydrolipoyl dehydrogenase); GX51_05062 (Dihydrolipoamide acetyltransferase component of pyruvate dehydrogenase); GX51_04554 (Pyruvate dehydrogenase E1 component subunit beta); GX51_04222 (Long-chain-alcohol oxidase); GX51_03916 (DAO domain-containing protein); GX51_03605 (Protein-serine/threonine kinase); GX51_03664 (Pyruvate dehydrogenase E1 component subunit alpha); GX51_01328 (2-oxoisovalerate dehydrogenase subunit alpha); GX51_02976 (Peripheral subunit-binding (PSBD) domain-containing protein); GX51_02351 (Protein-serine/threonine kinase); GX51_01525 (PPM-type phosphatase domain-containing protein); GX51_01690 (Uncharacterized protein) -> Pyruvate metabolism, and Histidine kinase-like ATPases
GX51_08045 (2-oxoisovalerate dehydrogenase E1 component, beta subunit); GX51_07360 (Acetyltransferase component of pyruvate dehydrogenase complex); GX51_06192 (Protein-serine/threonine kinase); GX51_05831 (Protein phosphatase); GX51_05237 (Uncharacterized protein); GX51_05250 (Dihydrolipoyl dehydrogenase); GX51_05062 (Dihydrolipoamide acetyltransferase component of pyruvate dehydrogenase); GX51_04554 (Pyruvate dehydrogenase E1 component subunit beta); GX51_03916 (DAO domain-containing protein); GX51_03605 (Protein-serine/threonine kinase); GX51_03664 (Pyruvate dehydrogenase E1 component subunit alpha); GX51_01328 (2-oxoisovalerate dehydrogenase subunit alpha); GX51_02976 (Peripheral subunit-binding (PSBD) domain-containing protein); GX51_02351 (Protein-serine/threonine kinase); GX51_01525 (PPM-type phosphatase domain-containing protein) -> Pyruvate metabolism, and Regulation of mitophagy
GX51_08045 (2-oxoisovalerate dehydrogenase E1 component, beta subunit); GX51_07360 (Acetyltransferase component of pyruvate dehydrogenase complex); GX51_05250 (Dihydrolipoyl dehydrogenase); GX51_05062 (Dihydrolipoamide acetyltransferase component of pyruvate dehydrogenase); GX51_04554 (Pyruvate dehydrogenase E1 component subunit beta); GX51_03664 (Pyruvate dehydrogenase E1 component subunit alpha); GX51_01328 (2-oxoisovalerate dehydrogenase subunit alpha); GX51_02976 (Peripheral subunit-binding (PSBD) domain-containing protein) -> Pyruvate dehydrogenase complex, and 3-methyl-2-oxobutanoate dehydrogenase (2-methylpropanoyl-transferring) activity
GX51_08237 (Pyruvate kinase); GX51_07837 (Hydroxyacylglutathione hydrolase); GX51_07770 (Pyruvate carboxylase); GX51_07612 (Lactoylglutathione lyase); GX51_07451 (Malic enzyme); GX51_07241 (L-lactate dehydrogenase (Cytochrome)); GX51_06922 (Uncharacterized protein); GX51_06970 (L-lactate dehydrogenase (Cytochrome)); GX51_06536 (Uncharacterized protein); GX51_06537 (Uncharacterized protein); GX51_06463 (D-lactate dehydrogenase); GX51_04662 (Pyruvate kinase); GX51_06062 (Glycolate oxidase, subunit GlcD); GX51_05954 (FAD-binding PCMH-type domain-containing protein); GX51_05654 (Uncharacterized protein); GX51_04509 (FAD-binding PCMH-type domain-containing protein); GX51_04407 (Uncharacterized protein); GX51_04401 (Protein kinase domain-containing protein); GX51_04171 (Solute carrier family 25 (Mitochondrial phosphate transporter), member); GX51_04089 (2-hydroxyacyl-CoA lyase 1); GX51_03527 (Lactamase_B domain-containing protein); GX51_03316 (Glycolate oxidase, subunit GlcD); GX51_01757 (FAD-binding PCMH-type domain-containing protein); GX51_01758 (Uncharacterized protein); GX51_01595 (L-lactate dehydrogenase (Cytochrome)); GX51_01547 (Uncharacterized protein); GX51_01365 (DJ-1_PfpI domain-containing protein); GX51_00963 (Malic enzyme); GX51_00479 (FAD-binding PCMH-type domain-containing protein) -> Mixed, incl. Lactate metabolic process, and Pyruvate metabolic process
GX51_08237 (Pyruvate kinase); GX51_07770 (Pyruvate carboxylase); GX51_07241 (L-lactate dehydrogenase (Cytochrome)); GX51_06970 (L-lactate dehydrogenase (Cytochrome)); GX51_06537 (Uncharacterized protein); GX51_06463 (D-lactate dehydrogenase); GX51_04662 (Pyruvate kinase); GX51_06062 (Glycolate oxidase, subunit GlcD); GX51_05654 (Uncharacterized protein); GX51_04509 (FAD-binding PCMH-type domain-containing protein); GX51_04401 (Protein kinase domain-containing protein); GX51_04089 (2-hydroxyacyl-CoA lyase 1); GX51_03316 (Glycolate oxidase, subunit GlcD); GX51_01595 (L-lactate dehydrogenase (Cytochrome)); GX51_00963 (Malic enzyme); GX51_00479 (FAD-binding PCMH-type domain-containing protein) -> Mixed, incl. Lactate dehydrogenase activity, and Potassium ion binding
GX51_08237 (Pyruvate kinase); GX51_07770 (Pyruvate carboxylase); GX51_07241 (L-lactate dehydrogenase (Cytochrome)); GX51_06463 (D-lactate dehydrogenase); GX51_04662 (Pyruvate kinase); GX51_06062 (Glycolate oxidase, subunit GlcD); GX51_03316 (Glycolate oxidase, subunit GlcD); GX51_01595 (L-lactate dehydrogenase (Cytochrome)); GX51_00963 (Malic enzyme); GX51_00479 (FAD-binding PCMH-type domain-containing protein) -> Lactate dehydrogenase activity, and Potassium ion binding
GX51_07241 (L-lactate dehydrogenase (Cytochrome)); GX51_06062 (Glycolate oxidase, subunit GlcD); GX51_03316 (Glycolate oxidase, subunit GlcD); GX51_01595 (L-lactate dehydrogenase (Cytochrome)); GX51_00479 (FAD-binding PCMH-type domain-containing protein) -> Lactate dehydrogenase activity
GX51_07837 (Hydroxyacylglutathione hydrolase); GX51_07612 (Lactoylglutathione lyase); GX51_06922 (Uncharacterized protein); GX51_04171 (Solute carrier family 25 (Mitochondrial phosphate transporter), member); GX51_03527 (Lactamase_B domain-containing protein); GX51_01365 (DJ-1_PfpI domain-containing protein) -> Methylglyoxal metabolic process, and Mitochondrial phosphate ion transmembrane transport
GX51_07315 (HNHc domain-containing protein); GX51_05850 (FHA domain-containing protein); GX51_02221 (Uncharacterized protein); GX51_00789 (Uncharacterized protein); GX51_00141 (Uncharacterized protein) -> Mixed, incl. Short chain dehydrogenase, and Forkhead associated domain
GX51_08178 (Proline dehydrogenase); GX51_07702 (Uncharacterized protein); GX51_07841 (Uncharacterized protein); GX51_07669 (Uncharacterized protein); GX51_07627 (Succinate-semialdehyde dehydrogenase); GX51_07258 (Isopenicillin-N N-acyltransferase); GX51_07232 (N-acetyltransferase domain-containing protein); GX51_07147 (Uncharacterized protein); GX51_07163 (Argininosuccinate lyase); GX51_05370 (Glutamate-5-semialdehyde dehydrogenase); GX51_06829 (Arginine biosynthesis bifunctional protein ArgJ, mitochondrial); GX51_06597 (HET domain-containing protein); GX51_06210 (Pyrroline-5-carboxylate reductase); GX51_05976 (Glutamine amidotransferase); GX51_06011 (S-adenosylmethionine synthase); GX51_05564 (Amino-acid acetyltransferase, mitochondrial); GX51_05518 (Spermidine synthase); GX51_05458 (TauD domain-containing protein); GX51_05457 (AB hydrolase-1 domain-containing protein); GX51_05367 (Uncharacterized protein); GX51_05387 (Glutamate 5-kinase); GX51_05295 (Delta-1-pyrroline-5-carboxylate dehydrogenase); GX51_04853 (Uncharacterized protein); GX51_03073 (Uncharacterized protein); GX51_02787 (APH domain-containing protein); GX51_04214 (Uncharacterized protein); GX51_03886 (Argininosuccinate synthase); GX51_03763 (Ornithine aminotransferase); GX51_03713 (Arginase); GX51_03600 (Aminotran_1_2 domain-containing protein); GX51_03748 (Trimethyllysine dioxygenase); GX51_03475 (Aldedh domain-containing protein); GX51_03292 (Agmatinase); GX51_03355 (Uncharacterized protein); GX51_03158 (Fungal_trans domain-containing protein); GX51_03007 (Homoserine O-acetyltransferase); GX51_02905 (Zn(2)-C6 fungal-type domain-containing protein); GX51_01113 (4-aminobutyrate aminotransferase); GX51_02723 (Acetylornithine aminotransferase); GX51_02774 (APH domain-containing protein); GX51_02631 (DUF4396 domain-containing protein); GX51_02703 (Uncharacterized protein); GX51_02163 (Uncharacterized protein); GX51_02060 (Aldedh domain-containing protein); GX51_01750 (N-acetyl-gamma-glutamyl-phosphate reductase); GX51_01905 (S-adenosylmethionine decarboxylase proenzyme); GX51_01689 (Acetylornithine deacetylase); GX51_01581 (Ornithine carbamoyltransferase, mitochondrial); GX51_01277 (Di-and tripeptidase); GX51_01219 (Uncharacterized protein); GX51_01230 (Uncharacterized protein); GX51_01066 (M20_dimer domain-containing protein); GX51_00992 (APH domain-containing protein); GX51_01050 (Agmatinase); GX51_00386 (Proline dehydrogenase); GX51_00503 (dTDP-4-dehydrorhamnose reductase); GX51_00385 (Delta-1-pyrroline-5-carboxylate dehydrogenase); GX51_00382 (Uncharacterized protein); GX51_00093 (Succinate-semialdehyde dehydrogenase); GX51_00118 (Ornithine decarboxylase) -> Mixed, incl. Glutamine family amino acid metabolic process, and Transaminase activity
GX51_07669 (Uncharacterized protein); GX51_07258 (Isopenicillin-N N-acyltransferase); GX51_07232 (N-acetyltransferase domain-containing protein); GX51_07147 (Uncharacterized protein); GX51_07163 (Argininosuccinate lyase); GX51_06829 (Arginine biosynthesis bifunctional protein ArgJ, mitochondrial); GX51_05976 (Glutamine amidotransferase); GX51_06011 (S-adenosylmethionine synthase); GX51_05564 (Amino-acid acetyltransferase, mitochondrial); GX51_05518 (Spermidine synthase); GX51_05367 (Uncharacterized protein); GX51_02787 (APH domain-containing protein); GX51_03886 (Argininosuccinate synthase); GX51_03763 (Ornithine aminotransferase); GX51_03713 (Arginase); GX51_03600 (Aminotran_1_2 domain-containing protein); GX51_03292 (Agmatinase); GX51_03158 (Fungal_trans domain-containing protein); GX51_02723 (Acetylornithine aminotransferase); GX51_02774 (APH domain-containing protein); GX51_01750 (N-acetyl-gamma-glutamyl-phosphate reductase); GX51_01905 (S-adenosylmethionine decarboxylase proenzyme); GX51_01689 (Acetylornithine deacetylase); GX51_01581 (Ornithine carbamoyltransferase, mitochondrial); GX51_01277 (Di-and tripeptidase); GX51_01230 (Uncharacterized protein); GX51_01066 (M20_dimer domain-containing protein); GX51_00992 (APH domain-containing protein); GX51_01050 (Agmatinase); GX51_00503 (dTDP-4-dehydrorhamnose reductase); GX51_00118 (Ornithine decarboxylase) -> Mixed, incl. Arginine metabolic process, and Peptidase M20
GX51_07669 (Uncharacterized protein); GX51_07258 (Isopenicillin-N N-acyltransferase); GX51_07232 (N-acetyltransferase domain-containing protein); GX51_07163 (Argininosuccinate lyase); GX51_06829 (Arginine biosynthesis bifunctional protein ArgJ, mitochondrial); GX51_05564 (Amino-acid acetyltransferase, mitochondrial); GX51_05518 (Spermidine synthase); GX51_05367 (Uncharacterized protein); GX51_02787 (APH domain-containing protein); GX51_03886 (Argininosuccinate synthase); GX51_03763 (Ornithine aminotransferase); GX51_03713 (Arginase); GX51_03292 (Agmatinase); GX51_02723 (Acetylornithine aminotransferase); GX51_02774 (APH domain-containing protein); GX51_01750 (N-acetyl-gamma-glutamyl-phosphate reductase); GX51_01689 (Acetylornithine deacetylase); GX51_01581 (Ornithine carbamoyltransferase, mitochondrial); GX51_01230 (Uncharacterized protein); GX51_00992 (APH domain-containing protein); GX51_01050 (Agmatinase); GX51_00118 (Ornithine decarboxylase) -> Arginine metabolic process, and Polyamine metabolic process
GX51_07258 (Isopenicillin-N N-acyltransferase); GX51_07163 (Argininosuccinate lyase); GX51_06829 (Arginine biosynthesis bifunctional protein ArgJ, mitochondrial); GX51_05564 (Amino-acid acetyltransferase, mitochondrial); GX51_02787 (APH domain-containing protein); GX51_03886 (Argininosuccinate synthase); GX51_03763 (Ornithine aminotransferase); GX51_03713 (Arginase); GX51_02723 (Acetylornithine aminotransferase); GX51_02774 (APH domain-containing protein); GX51_01750 (N-acetyl-gamma-glutamyl-phosphate reductase); GX51_01689 (Acetylornithine deacetylase); GX51_01581 (Ornithine carbamoyltransferase, mitochondrial); GX51_01230 (Uncharacterized protein); GX51_00992 (APH domain-containing protein) -> Arginine metabolic process
